Organism: Phyllostomus discolor. Proteins placed by automatic annotation (unreviewed entries).

Sub-pathway: succinyl-CoA from propanoyl-CoA
Step 1 of 3: propionyl-CoA carboxylase (EC 6.4.1.3). Genes: PCCA (A0A6J2MPI7)
  propanoyl-CoA + hydrogencarbonate + ATP = (S)-methylmalonyl-CoA + ADP + phosphate + H(+) [RHEA:23720]
  butanoyl-CoA + hydrogencarbonate + ATP = (2S)-ethylmalonyl-CoA + ADP + phosphate + H(+) [RHEA:59520]

Pathway: propanoyl-CoA degradation (metabolic intermediate metabolism) in Phyllostomus discolor.
